Organism: Coffea canephora
Source: MapMan bin assignment (PLAZA 5.0)

Genes assigned to this bin (1):
- Cc11_g03340

MapMan bin: Cell cycle organisation > organelle division > plastid division > FtsZ ring placement > assembly factor (ARC3)
Identifier: 13.6.1.2.4
Parent bin: Cell cycle organisation > organelle division > plastid division > FtsZ ring placement
